# Peptidoglycan biosynthesis - Parasedimentitalea marina
KEGG pathway sedi00550
Organism: Parasedimentitalea marina (Prokaryotes > Bacteria > Alphaproteobacteria > Parasedimentitalea)
The steps and any description are KEGG's general ones. This genome's genes are matched to them by orthology.
Class: Metabolism > Glycan biosynthesis and metabolism

## Reactions
- UDP-N-acetyl-alpha-D-glucosamine => UDP-N-acetyl-3-(1-carboxyvinyl)-D-glucosamine. Phosphoenolpyruvate + UDP-N-acetyl-alpha-D-glucosamine <=> UDP-N-acetyl-3-(1-carboxyvinyl)-D-glucosamine + Orthophosphate (R00660, EC 2.5.1.7). Catalysed by UDP-N-acetylglucosamine 1-carboxyvinyltransferase: murA (EBB79_02850).
- UDP-N-acetyl-3-(1-carboxyvinyl)-D-glucosamine => UDP-N-acetylmuramate. UDP-N-acetylmuramate + NAD+ <=> UDP-N-acetyl-3-(1-carboxyvinyl)-D-glucosamine + NADH + H+ (R03191, EC 1.3.1.98). Catalysed by UDP-N-acetylmuramate dehydrogenase: murB (EBB79_06195).
- UDP-N-acetylmuramate => UDP-N-acetylmuramoyl-L-alanine. ATP + UDP-N-acetylmuramate + L-Alanine <=> ADP + Orthophosphate + UDP-N-acetylmuramoyl-L-alanine (R03193, EC 6.3.2.8). Catalysed by UDP-N-acetylmuramate--alanine ligase: EBB79_06175.
- UDP-N-acetylmuramoyl-L-alanine => UDP-N-acetylmuramoyl-L-alanyl-D-glutamate. ATP + UDP-N-acetylmuramoyl-L-alanine + D-Glutamate <=> ADP + Orthophosphate + UDP-N-acetylmuramoyl-L-alanyl-D-glutamate (R02783, EC 6.3.2.9). Catalysed by UDP-N-acetylmuramoylalanine--D-glutamate ligase: EBB79_06155.
- UDP-N-acetylmuramoyl-L-alanyl-gamma-D-glutamyl-L-lysine + D-Alanyl-D-alanine => UDPMurNAc(oyl-L-Ala-D-gamma-Glu-L-Lys-D-Ala-D-Ala). ATP + UDP-N-acetylmuramoyl-L-alanyl-gamma-D-glutamyl-L-lysine + D-Alanyl-D-alanine <=> ADP + Orthophosphate + UDPMurNAc(oyl-L-Ala-D-gamma-Glu-L-Lys-D-Ala-D-Ala) (R04573, EC 6.3.2.10). Catalysed by UDP-N-acetylmuramoyl-tripeptide--D-alanyl-D-alanine ligase: murF (EBB79_06140).
- UDPMurNAc(oyl-L-Ala-D-gamma-Glu-L-Lys-D-Ala-D-Ala) + di-trans,poly-cis-Undecaprenyl phosphate => MurAc(oyl-L-Ala-D-gamma-Glu-L-Lys-D-Ala-D-Ala)-diphospho-undecaprenol. UDPMurNAc(oyl-L-Ala-D-gamma-Glu-L-Lys-D-Ala-D-Ala) + di-trans,poly-cis-Undecaprenyl phosphate <=> UMP + MurAc(oyl-L-Ala-D-gamma-Glu-L-Lys-D-Ala-D-Ala)-diphospho-undecaprenol (R05629, EC 2.7.8.13). Catalysed by phospho-N-acetylmuramoyl-pentapeptide-transferase: EBB79_06145.
- MurAc(oyl-L-Ala-D-gamma-Glu-L-Lys-D-Ala-D-Ala)-diphospho-undecaprenol => Undecaprenyl-diphospho-N-acetylmuramoyl-(N-acetylglucosamine)-L-alanyl-gamma-D-glutamyl-L-lysyl-D-alanyl-D-alanine. MurAc(oyl-L-Ala-D-gamma-Glu-L-Lys-D-Ala-D-Ala)-diphospho-undecaprenol + UDP-N-acetyl-alpha-D-glucosamine <=> Undecaprenyl-diphospho-N-acetylmuramoyl-(N-acetylglucosamine)-L-alanyl-gamma-D-glutamyl-L-lysyl-D-alanyl-D-alanine + UDP (R05662, EC 2.4.1.227). Catalysed by UDP-N-acetylglucosamine--N-acetylmuramyl-(pentapeptide) pyrophosphoryl-undecaprenol N-acetylglucosamine transferase: EBB79_06170.
- UDP-N-acetylmuramoyl-L-alanyl-D-glutamate => UDP-N-acetylmuramoyl-L-alanyl-gamma-D-glutamyl-meso-2,6-diaminopimelate. ATP + UDP-N-acetylmuramoyl-L-alanyl-D-glutamate + meso-2,6-Diaminoheptanedioate <=> ADP + Orthophosphate + UDP-N-acetylmuramoyl-L-alanyl-gamma-D-glutamyl-meso-2,6-diaminopimelate (R02788, EC 6.3.2.13). Catalysed by UDP-N-acetylmuramoyl-L-alanyl-D-glutamate--2,6-diaminopimelate ligase: EBB79_06135.
- UDP-N-acetylmuramoyl-L-alanyl-gamma-D-glutamyl-meso-2,6-diaminopimelate + D-Alanyl-D-alanine => UDP-N-acetylmuramoyl-L-alanyl-D-glutamyl-6-carboxy-L-lysyl-D-alanyl-D-alanine. ATP + UDP-N-acetylmuramoyl-L-alanyl-gamma-D-glutamyl-meso-2,6-diaminopimelate + D-Alanyl-D-alanine <=> ADP + Orthophosphate + UDP-N-acetylmuramoyl-L-alanyl-D-glutamyl-6-carboxy-L-lysyl-D-alanyl-D-alanine (R04617, EC 6.3.2.10). Catalysed by UDP-N-acetylmuramoyl-tripeptide--D-alanyl-D-alanine ligase: murF.
- UDP-N-acetylmuramoyl-L-alanyl-D-glutamyl-6-carboxy-L-lysyl-D-alanyl-D-alanine + di-trans,poly-cis-Undecaprenyl phosphate => Undecaprenyl-diphospho-N-acetylmuramoyl-L-alanyl-D-glutamyl-meso-2,6-diaminopimeloyl-D-alanyl-D-alanine. UDP-N-acetylmuramoyl-L-alanyl-D-glutamyl-6-carboxy-L-lysyl-D-alanyl-D-alanine + di-trans,poly-cis-Undecaprenyl phosphate <=> UMP + Undecaprenyl-diphospho-N-acetylmuramoyl-L-alanyl-D-glutamyl-meso-2,6-diaminopimeloyl-D-alanyl-D-alanine (R05630, EC 2.7.8.13). Catalysed by phospho-N-acetylmuramoyl-pentapeptide-transferase: EBB79_06145.
- Undecaprenyl-diphospho-N-acetylmuramoyl-L-alanyl-D-glutamyl-meso-2,6-diaminopimeloyl-D-alanyl-D-alanine => Undecaprenyl-diphospho-N-acetylmuramoyl-(N-acetylglucosamine)-L-alanyl-D-glutamyl-meso-2,6-diaminopimeloyl-D-alanyl-D-alanine. Undecaprenyl-diphospho-N-acetylmuramoyl-L-alanyl-D-glutamyl-meso-2,6-diaminopimeloyl-D-alanyl-D-alanine + UDP-N-acetyl-alpha-D-glucosamine <=> Undecaprenyl-diphospho-N-acetylmuramoyl-(N-acetylglucosamine)-L-alanyl-D-glutamyl-meso-2,6-diaminopimeloyl-D-alanyl-D-alanine + UDP (R05032, EC 2.4.1.227). Catalysed by UDP-N-acetylglucosamine--N-acetylmuramyl-(pentapeptide) pyrophosphoryl-undecaprenol N-acetylglucosamine transferase: EBB79_06170.
- UDP-N-acetyl-3-(1-carboxyvinyl)-D-glucosamine => UDP-N-acetylmuramate. UDP-N-acetylmuramate + NADP+ <=> UDP-N-acetyl-3-(1-carboxyvinyl)-D-glucosamine + NADPH + H+ (R03192, EC 1.3.1.98). Catalysed by UDP-N-acetylmuramate dehydrogenase: murB.
- D-Alanine <=> D-Alanyl-D-alanine. ATP + 2 D-Alanine <=> ADP + Orthophosphate + D-Alanyl-D-alanine (R01150, EC 6.3.2.4). Catalysed by D-alanine-D-alanine ligase: EBB79_06200.
- di-trans,poly-cis-Undecaprenol => di-trans,poly-cis-Undecaprenyl phosphate. ATP + di-trans,poly-cis-Undecaprenol <=> ADP + di-trans,poly-cis-Undecaprenyl phosphate (R05626, EC 2.7.1.66). Catalysed by undecaprenol kinase: EBB79_15735.
- trans,trans-Farnesyl diphosphate => di-trans,poly-cis-Undecaprenyl diphosphate. trans,trans-Farnesyl diphosphate + 8 Isopentenyl diphosphate <=> di-trans,poly-cis-Undecaprenyl diphosphate + 8 Diphosphate (R06447, EC 2.5.1.31). Catalysed by undecaprenyl diphosphate synthase: EBB79_10990.
- di-trans,poly-cis-Undecaprenyl diphosphate => di-trans,poly-cis-Undecaprenyl phosphate. di-trans,poly-cis-Undecaprenyl diphosphate + H2O <=> di-trans,poly-cis-Undecaprenyl phosphate + Orthophosphate (R05627, EC 3.6.1.27). Catalysed by undecaprenyl-diphosphatase: EBB79_20215.

## Other genes on the map
- EBB79_20190: monofunctional biosynthetic peptidoglycan transglycosylase [K03814; EC 2.4.99.28]
- EBB79_07925: PBP1A family penicillin-binding protein [K05366; EC 2.4.99.28, 3.4.16.4]
- pbpC (EBB79_00195): penicillin-binding protein 1C [K05367; EC 2.4.99.28]
- ftsW (EBB79_06165): putative lipid II flippase FtsW [K03588; EC 2.4.99.28]
- rodA (EBB79_17675): rod shape-determining protein RodA [K05837; EC 2.4.99.28]
- mrdA (EBB79_17670): penicillin-binding protein 2 [K05515; EC 3.4.16.4]
- EBB79_06130: penicillin-binding protein 2 [K03587; EC 3.4.16.4]
- EBB79_04940: D-alanyl-D-alanine carboxypeptidase [K07258; EC 3.4.16.4]
- EBB79_18115: D-alanyl-D-alanine carboxypeptidase [K07258; EC 3.4.16.4]
- dacB (EBB79_17515): D-alanyl-D-alanine carboxypeptidase/D-alanyl-D-alanine-endopeptidase [K07259; EC 3.4.16.4, 3.4.21.-]
